A KEGG organism pathway
Organism: Erythrobacteraceae bacterium WH01K (Prokaryotes > Bacteria > Alphaproteobacteria > unclassified Erythrobacteraceae)
Derived from the reference map by orthology, which does not show that the pathway is active here.
Only part of this genome's gene assignments is listed here.

[Reaction sequence 1 (genes listed for only part of it)]
(1) UDP => dUDP. Reaction R02018.
(2) dUDP <=> dUTP. ATP + dUDP <=> ADP + dUTP (R02331, EC 2.7.4.6). Catalysed by nucleoside-diphosphate kinase: ndk (PF049_11535).
(3) dUTP => dUMP. dUTP + H2O <=> dUMP + Diphosphate (R02100, EC 3.6.1.23). Catalysed by dUTP diphosphatase: dut (PF049_13540).
(4) dUMP => dTMP. dUMP + 5,10-Methylenetetrahydrofolate <=> Dihydrofolate + dTMP (R02101, EC 2.1.1.45). Catalysed by thymidylate synthase: thyA (PF049_08155).
(5) dTMP => dTDP. ATP + dTMP <=> ADP + dTDP (R02094, EC 2.7.4.9). Catalysed by dTMP kinase: tmk (PF049_09175).
(6) dTDP <=> dTTP. ATP + dTDP <=> ADP + dTTP (R02093, EC 2.7.4.6). Catalysed by nucleoside-diphosphate kinase: ndk.

[Reaction sequence 2 (genes listed for only part of it)]
(1) L-Glutamine => Carbamoyl phosphate. 2 ATP + L-Glutamine + HCO3- + H2O <=> 2 ADP + Orthophosphate + L-Glutamate + Carbamoyl phosphate (R00575, EC 6.3.5.5). Catalysed by carbamoyl-phosphate synthase large subunit: carB (PF049_08690); carbamoyl-phosphate synthase small subunit: carA (PF049_08680).
(2) Carbamoyl phosphate => N-Carbamoyl-L-aspartate. Reaction R01397.
(3) N-Carbamoyl-L-aspartate <=> (S)-Dihydroorotate. Reaction R01993.
(4) (S)-Dihydroorotate <=> Orotate. (S)-Dihydroorotate + Quinone <=> Orotate + Hydroquinone (R01868, EC 1.3.5.2). Catalysed by dihydroorotate dehydrogenase: PF049_02325.
(5) Orotate + 5-Phospho-alpha-D-ribose 1-diphosphate <=> Orotidine 5'-phosphate. Orotidine 5'-phosphate + Diphosphate <=> Orotate + 5-Phospho-alpha-D-ribose 1-diphosphate (R01870, EC 2.4.2.10). Catalysed by orotate phosphoribosyltransferase: pyrE (PF049_06415).
(6) Orotidine 5'-phosphate => UMP. Orotidine 5'-phosphate <=> UMP + CO2 (R00965, EC 4.1.1.23). Catalysed by orotidine-5'-phosphate decarboxylase: pyrF (PF049_10385).

[Reaction sequence 3 (genes listed for only part of it)]
(1) UMP <=> UDP. ATP + UMP <=> ADP + UDP (R00158, EC 2.7.4.22). Catalysed by uridylate kinase: pyrH (PF049_06915).
(2) UDP <=> UTP. ATP + UDP <=> ADP + UTP (R00156, EC 2.7.4.6). Catalysed by nucleoside-diphosphate kinase: ndk.
(3) UTP => CTP. Reaction R00571 or R00573.
(4) CTP <=> CDP. ATP + CDP <=> ADP + CTP (R00570, EC 2.7.4.6). Catalysed by nucleoside-diphosphate kinase: ndk.

[Further reactions]
* 3-Oxopropanoate => 3-Hydroxypropanoate. 3-Hydroxypropanoate + NADP+ <=> 3-Oxopropanoate + NADPH + H+ (R09289, EC 1.1.1.-). Catalysed by 3-hydroxypropanoate dehydrogenase: PF049_11200.
* UMP => Uridine. UMP + H2O <=> Uridine + Orthophosphate (R00963, EC 3.1.3.5). Catalysed by 5'/3'-nucleotidase: surE (PF049_04885).
* dUMP => dUDP. ATP + dUMP <=> ADP + dUDP (R02098, EC 2.7.4.9). Catalysed by dTMP kinase: tmk.
* dUMP => Deoxyuridine. dUMP + H2O <=> Deoxyuridine + Orthophosphate (R02102, EC 3.1.3.5). Catalysed by 5'/3'-nucleotidase: surE.
* dTMP => Thymidine. dTMP + H2O <=> Thymidine + Orthophosphate (R01569, EC 3.1.3.5). Catalysed by 5'/3'-nucleotidase: surE.
* dTTP => dTMP. dTTP + H2O <=> dTMP + Diphosphate (R11323, EC 3.6.1.9). Catalysed by nucleoside triphosphate diphosphatase: mazG (PF049_09210).
* UTP => UMP. UTP + H2O <=> UMP + Diphosphate (R00662, EC 3.6.1.9). Catalysed by nucleoside triphosphate diphosphatase: mazG.
* CTP => CMP. CTP + H2O <=> CMP + Diphosphate (R00515, EC 3.6.1.9). Catalysed by nucleoside triphosphate diphosphatase: mazG.
* CMP => Cytidine. CMP + H2O <=> Cytidine + Orthophosphate (R00511, EC 3.1.3.5). Catalysed by 5'/3'-nucleotidase: surE.
* CMP <=> CDP. ATP + CMP <=> ADP + CDP (R00512, EC 2.7.4.25). Catalysed by CMP/dCMP kinase: cmk (PF049_10310).
* dCDP <=> dCTP. ATP + dCDP <=> ADP + dCTP (R02326, EC 2.7.4.6). Catalysed by nucleoside-diphosphate kinase: ndk.
* dCMP => Deoxycytidine. dCMP + H2O <=> Deoxycytidine + Orthophosphate (R01664, EC 3.1.3.5). Catalysed by 5'/3'-nucleotidase: surE.
* dCMP <=> dCDP. ATP + dCMP <=> ADP + dCDP (R01665, EC 2.7.4.25). Catalysed by CMP/dCMP kinase: cmk.
* 2'-Deoxy-5-hydroxymethylcytidine-5'-diphosphate => 2'-Deoxy-5-hydroxymethylcytidine-5'-triphosphate. 2'-Deoxy-5-hydroxymethylcytidine-5'-diphosphate + ATP <=> 2'-Deoxy-5-hydroxymethylcytidine-5'-triphosphate + ADP (R00139, EC 2.7.4.6). Catalysed by nucleoside-diphosphate kinase: ndk.
* dCTP => dUTP. dCTP + H2O <=> dUTP + Ammonia (R02325, EC 3.5.4.13). Catalysed by dCTP deaminase: dcd (PF049_03720).
* 3'-UMP => Uridine. 3'-UMP + H2O <=> Uridine + Orthophosphate (R01877, EC 3.1.3.6). Catalysed by 5'/3'-nucleotidase: surE.
* 3'-CMP => Cytidine. 3'-CMP + H2O <=> Cytidine + Orthophosphate (R02370, EC 3.1.3.6). Catalysed by 5'/3'-nucleotidase: surE.

This pathway is Pyrimidine metabolism - Erythrobacteraceae bacterium WH01K.
KEGG pathway ebk00240
Class: Metabolism > Nucleotide metabolism

[Modules complete in this genome]
* Pyrimidine deoxyribonucleotide biosynthesis, UDP => dTTP (M00938)
